Organism: Sphingomonas piscis. Proteins placed by automatic annotation (unreviewed entries).

Sub-pathway: dUMP from dCTP (dUTP route)
Step 1 of 2: dCTP deaminase (EC 3.5.4.13). Genes: dcd (G7077_04135, A0A6G7YN97)
  dCTP + H2O + H(+) = dUTP + NH4(+) [RHEA:22680]
Step 2 of 2: dUTP diphosphatase (EC 3.6.1.23). Genes: dut (G7077_00810, A0A6G7YLQ0)
  dUTP + H2O = dUMP + diphosphate + H(+) [RHEA:10248]

Pathway: dUMP biosynthesis (pyrimidine metabolism) in Sphingomonas piscis.
